# Phenylalanine metabolism - Flavobacterium sediminis
KEGG pathway fse00360
Organism: Flavobacterium sediminis (Prokaryotes > Bacteria > Bacteroidota > Flavobacterium)
Derived from the reference map by orthology, which does not show that the pathway is active here.
Only part of this genome's gene assignments is listed here.
Class: Metabolism > Amino acid metabolism

Reactions
- (3S)-3-Hydroxyadipyl-CoA => 3-Oxoadipyl-CoA. (3S)-3-Hydroxyadipyl-CoA + NAD+ <=> 3-Oxoadipyl-CoA + NADH + H+ (R06941, EC 1.1.1.157). Catalysed by 3-hydroxybutyryl-CoA dehydrogenase: DI487_12365, DI487_12445.
- Phenylpyruvate <=> L-Phenylalanine. L-Phenylalanine + 2-Oxoglutarate <=> Phenylpyruvate + L-Glutamate (R00694, EC 2.6.1.1, 2.6.1.9). Catalysed by aspartate aminotransferase: DI487_09340; histidinol-phosphate aminotransferase: hisC (DI487_14995).
- Phenylpyruvate => 2-Hydroxyphenylacetate. Phenylpyruvate + Oxygen <=> 2-Hydroxyphenylacetate + CO2 (R01372, EC 1.13.11.27). Catalysed by 4-hydroxyphenylpyruvate dioxygenase: hppD (DI487_05560), hppD (DI487_06310).
- L-Phenylalanine => 2-Phenylacetamide. L-Phenylalanine + Oxygen <=> 2-Phenylacetamide + CO2 (R00698, EC 1.11.1.21). Catalysed by catalase-peroxidase: katG (DI487_01785), katG (DI487_10885).
- L-Phenylalanine => L-Tyrosine. Tetrahydrobiopterin + L-Phenylalanine + Oxygen <=> Dihydrobiopterin + L-Tyrosine + H2O (R01795, EC 1.14.16.1). Catalysed by phenylalanine-4-hydroxylase: DI487_10525.
